# Hnmt
Organism: Mus musculus (translated from human by orthology)
Identifier: Q91VF2
Protein name: Histamine N-methyltransferase

Regulation collected from pathway and interaction resources:
1. Ar (Androgen receptor) regulates transcription of Hnmt [HTRIdb; PMID 20610535]